L-histidine degradation into L-glutamate in Picathartes gymnocephalus

Class: Amino-acid degradation. Proteins placed by automatic annotation (unreviewed entries).

Sub-pathway: N-formimidoyl-L-glutamate from L-histidine
Step 3 of 3: imidazolonepropionase (EC 3.5.2.7). Genes: Amdhd1 (PICGYM_R12026, A0A851AXB9)
  4-imidazolone-5-propanoate + H2O = N-formimidoyl-L-glutamate [RHEA:23660]

Not placed at a step:
Other members. Genes: Ftcd (PICGYM_R01373, A0A851BQL7)
